L-lysine biosynthesis via DAP pathway in candidate division MSBL1 archaeon SCGC-AAA259I09

Class: Amino-acid biosynthesis. Proteins placed by automatic annotation (unreviewed entries).

Sub-pathway: DL-2,6-diaminopimelate from LL-2,6-diaminopimelate
Step 1 of 1: diaminopimelate epimerase (EC 5.1.1.7). Genes: dapF (AKJ37_02000, A0A133UUV9)
  (2S,6S)-2,6-diaminopimelate = meso-2,6-diaminopimelate [RHEA:15393]
